MapMan bin: Nutrient uptake > metal homeostasis > copper > uptake transport > copper transporter (COPT)
Species: Ceratophyllum demersum
Database: MapMan bin assignment (PLAZA 5.0)
Identifier: 25.4.3.2.1
Parent bin: Nutrient uptake > metal homeostasis > copper > uptake transport

Genes assigned to this bin (2):
- CDE02G3205
- CDE04G1106
